putrescine degradation IV

Organism: Solanum lycopersicum
Source: TomatoCyc table of 20230103 (computationally predicted pathway/genome database)

Identifier: PWY-2
Pathway class: Putrescine Degradation
Evidence in the reference record: experimental
References: PMID 9681017

Summary (from the reference record of this pathway):
General Backround Polyamines (the most common of which are putrescine, spermidine and spermine), a group of positively charged small molecules present in virtually in all living organisms, have been implicated in many biological processes, including binding to nucleic acids, stabilizing membranes, and stimulating several enzymes [PMID 3157043, 4873311, 1409623, 2185470]. Although polyamines are clearly necessary for optimal cell growth, a surplus of polyamines can cause inhibition of growth and protein synthesis [PMID 8223591], and thus a balance is desired between the production and breakdown of polyamines About This Pathway The unique feature of this pathway is the enzyme catalyzing the first step, a H2O2-generating copper-containing amine oxidase that acts upon putrescine.

Reactions in order:
1. dioxygen + H2O + putrescine => ammonium + hydrogen peroxide + 4-aminobutanal (EC 1.4.3.10; PUTRESCINE-OXIDASE-RXN)
   enzyme: putrescine oxidase, encoded by Solyc03g005160.5, Solyc09g075930.2, Solyc09g075940.3
2. 4-aminobutanal <=> 1-pyrroline + H2O (EC 2.6.1.82; RXN-6423; spontaneous)
3. 4-aminobutanal + NAD+ + H2O => 4-aminobutanoate + NADH + 2 H+ (EC 1.2.1.19; AMINOBUTDEHYDROG-RXN)
   no enzyme is linked to this step in the database
   follows step 1

Genes (3): Solyc03g005160, Solyc09g075930, Solyc09g075940
